Organism: Amborella trichopoda
Source: MapMan bin assignment (PLAZA 5.0)

Genes assigned to this bin (4):
ATR0564G342, ATR0564G387, ATR0626G307, ATR0767G222

MapMan bin: Solute transport > carrier-mediated transport > MFS superfamily > sugar transporter (SUT/SUC)
Identifier: 24.2.2.4
Parent bin: Solute transport > carrier-mediated transport > MFS superfamily
